EMBL GEMs Legionella nautarum ATCC 49506: Glycine and Serine Metabolism
Organism: Legionella nautarum ATCC 49506
8 reactions and 9 genes.
The model file names no subsystems; reactions are grouped by the subsystem or pathway that their identifiers have in BiGG, VMH, KEGG or MetaCyc, so a group may be only a fragment of its pathway.

1. D-serine dehydrogenase
   NADP+ + D-Serine <=> 2-Aminomalonate semialdehyde + H+ + NADPH  (cytosol)
   Genes: WP_058504318.1

2. L-serine dehydrogenase, EC 1.1.1.276
   NADP+ + L-Serine <=> 2-Aminomalonate semialdehyde + H+ + NADPH  (cytosol)
   Genes: WP_058504318.1 or WP_058505671.1

3. Glycine hydroxymethyltransferase, reversible, EC 2.1.2.1
   L-Serine + 5,6,7,8-Tetrahydrofolate <=> Glycine + H2O + 5,10-Methylenetetrahydrofolate  (cytosol)
   Genes: WP_058503766.1

4. Glycine C-acetyltransferase, EC 2.3.1.37
   Acetyl-CoA + Glycine <=> L-2-Amino-3-oxobutanoate + CoA  (cytosol)
   Genes: WP_058503568.1 or WP_058505913.1

5. Phosphoglycerate dehydrogenase, EC 1.1.1.95
   3-Phospho-D-glycerate + NAD+ => 3-Phosphohydroxypyruvate + H+ + NADH  (cytosol)
   Genes: WP_058504338.1

6. Phosphoserine transaminase, EC 2.6.1.52
   3-Phosphohydroxypyruvate + L-Glutamate => 2-Oxoglutarate + O-Phospho-L-serine  (cytosol)
   Genes: WP_058504218.1

7. L-serine deaminase, EC 4.3.1.19
   L-Serine => Ammonium + Pyruvate  (cytosol)
   Genes: WP_058503956.1

8. L-threonine dehydrogenase, EC 1.1.1.103
   NAD+ + L-Threonine => L-2-Amino-3-oxobutanoate + H+ + NADH  (cytosol)
   Genes: WP_058503569.1